# Pinene, camphor and geraniol degradation - Hyphomicrobium sp. MC1
KEGG pathway hmc00907
Organism: Hyphomicrobium sp. MC1 (Prokaryotes > Bacteria > Alphaproteobacteria > Hyphomicrobium)
Genes are placed on KEGG's reference pathway by orthology. The organism may not use every step.
Class: Metabolism > Metabolism of terpenoids and polyketides

[Reactions]
(2E)-5-Methylhexa-2,4-dienoyl-CoA => 3-Hydroxy-5-methylhex-4-enoyl-CoA. (2E)-5-Methylhexa-2,4-dienoyl-CoA + H2O <=> 3-Hydroxy-5-methylhex-4-enoyl-CoA (R08093, EC 4.2.1.17). Catalysed by 3-hydroxyacyl-CoA dehydrogenase / enoyl-CoA hydratase / 3-hydroxybutyryl-CoA epimerase: HYPMC_2196.
3-Hydroxy-5-methylhex-4-enoyl-CoA => 5-Methyl-3-oxo-4-hexenoyl-CoA. 3-Hydroxy-5-methylhex-4-enoyl-CoA + NAD+ <=> 5-Methyl-3-oxo-4-hexenoyl-CoA + NADH + H+ (R08094, EC 1.1.1.35). Catalysed by 3-hydroxyacyl-CoA dehydrogenase / enoyl-CoA hydratase / 3-hydroxybutyryl-CoA epimerase: HYPMC_2196.
cis-2-Methyl-5-isopropylhexa-2,5-dienoyl-CoA => 3-Hydroxy-2,6-dimethyl-5-methylene-heptanoyl-CoA. cis-2-Methyl-5-isopropylhexa-2,5-dienoyl-CoA + H2O <=> 3-Hydroxy-2,6-dimethyl-5-methylene-heptanoyl-CoA (R06411, EC 4.2.1.17). Catalysed by 3-hydroxyacyl-CoA dehydrogenase / enoyl-CoA hydratase / 3-hydroxybutyryl-CoA epimerase: HYPMC_2196.
trans-2-Methyl-5-isopropylhexa-2,5-dienoyl-CoA => 3-Hydroxy-2,6-dimethyl-5-methylene-heptanoyl-CoA. trans-2-Methyl-5-isopropylhexa-2,5-dienoyl-CoA + H2O <=> 3-Hydroxy-2,6-dimethyl-5-methylene-heptanoyl-CoA (R06412, EC 4.2.1.17). Catalysed by 3-hydroxyacyl-CoA dehydrogenase / enoyl-CoA hydratase / 3-hydroxybutyryl-CoA epimerase: HYPMC_2196.
Links (R)-(+)-Citronellal and Citronellate. (R)-(+)-Citronellal + NAD+ + H2O <=> Citronellate + NADH + H+ (R08087, EC 1.2.1.-). Catalysed by citronellol/citronellal dehydrogenase: HYPMC_2957.
Links (S)-(-)-Citronellal and Citronellate. (S)-(-)-Citronellal + NAD+ + H2O <=> Citronellate + NADH + H+ (R08096, EC 1.2.1.-). Catalysed by citronellol/citronellal dehydrogenase: HYPMC_2957.
Links beta-Citronellol and (R)-(+)-Citronellal. beta-Citronellol + NAD+ <=> (R)-(+)-Citronellal + NADH + H+ (R10125, EC 1.1.1.-). Catalysed by citronellol/citronellal dehydrogenase: HYPMC_2957.
Links (-)-Citronellol and (S)-(-)-Citronellal. (-)-Citronellol + NAD+ <=> (S)-(-)-Citronellal + NADH + H+ (R10126, EC 1.1.1.-). Catalysed by citronellol/citronellal dehydrogenase: HYPMC_2957.
